Styrene degradation - Rhodoferax koreensis
KEGG pathway rhy00643
Organism: Rhodoferax koreensis (Prokaryotes > Bacteria > Betaproteobacteria > Rhodoferax)
Projected from a reference pathway through KEGG orthologs, so not all of it need apply to this organism.
Class: Metabolism > Xenobiotics biodegradation and metabolism

Reactions
  Homogentisate => 4-Maleylacetoacetate. Homogentisate + Oxygen <=> 4-Maleylacetoacetate (R02519, EC 1.13.11.5). Catalysed by homogentisate 1,2-dioxygenase: RD110_24940.
  4-Maleylacetoacetate <=> 4-Fumarylacetoacetate (R03181, EC 5.2.1.2). Catalysed by maleylacetoacetate isomerase: RD110_06355.
  4-Fumarylacetoacetate => Fumarate + Acetoacetate. Acetoacetate + Fumarate <=> 4-Fumarylacetoacetate + H2O (R01364, EC 3.7.1.2). Catalysed by fumarylacetoacetase: RD110_24935; fumarylacetoacetate (FAA) hydrolase: RD110_02020.
  Lactoyl-CoA => (S)-Lactate. Lactoyl-CoA + Acetate <=> (S)-Lactate + Acetyl-CoA (R05508, EC 2.8.3.1). Catalysed by propionate CoA-transferase: RD110_01565, RD110_15095.
  Acrylamide => Acrylic acid. Acrylic acid + Ammonia <=> Acrylamide + H2O (R05551, EC 3.5.1.4). Catalysed by amidase: amiE (RD110_00830), RD110_23290, RD110_24495.
  2-Phenylacetamide => Phenylacetic acid. 2-Phenylacetamide + H2O <=> Phenylacetic acid + Ammonia (R02540, EC 3.5.1.4). Catalysed by amidase: amiE, RD110_23290, RD110_24495.
  Phenylacetonitrile => Phenylacetic acid. Phenylacetonitrile + 2 H2O <=> Phenylacetic acid + Ammonia (R07855, EC 3.5.5.1). Catalysed by nitrilase: RD110_19125, RD110_25810.
